MapMan bin: RNA processing > pre-mRNA splicing > spliceosome-associated non-snRNP factor activities > SMU splicing factor complex > component SMU1
Species: Tarenaya hassleriana
Database: MapMan bin assignment (PLAZA 5.0)
Identifier: 16.2.6.10.1
Parent bin: RNA processing > pre-mRNA splicing > spliceosome-associated non-snRNP factor activities > SMU splicing factor complex

Genes assigned to this bin (1):
- THA.LOC104813908
